Pathway: Styrene degradation - Vibrio qinghaiensis
KEGG pathway vqi00643
Organism: Vibrio qinghaiensis (Prokaryotes > Bacteria > other Gammaproteobacteria > Vibrio)
Projected from a reference pathway through KEGG orthologs, so not all of it need apply to this organism.
Class: Metabolism > Xenobiotics biodegradation and metabolism

[Reactions]
  Homogentisate => 4-Maleylacetoacetate. Homogentisate + Oxygen <=> 4-Maleylacetoacetate (R02519, EC 1.13.11.5). Catalysed by homogentisate 1,2-dioxygenase: CCZ37_06615.
  4-Maleylacetoacetate <=> 4-Fumarylacetoacetate (R03181, EC 5.2.1.2). Catalysed by maleylacetoacetate isomerase: maiA (CCZ37_06605).
  4-Fumarylacetoacetate => Fumarate + Acetoacetate. Acetoacetate + Fumarate <=> 4-Fumarylacetoacetate + H2O (R01364, EC 3.7.1.2). Catalysed by fumarylacetoacetate (FAA) hydrolase: CCZ37_06610.
